Organism: Schrenkiella parvula
Source: MapMan bin assignment (PLAZA 5.0)

Genes assigned to this bin (1):
- Sp7g36070

MapMan bin: Vesicle trafficking > post-Golgi trafficking > vesicle tethering > TRAPP-III-complex-specific components > component TRAPPC12
Identifier: 22.3.4.7.3
Parent bin: Vesicle trafficking > post-Golgi trafficking > vesicle tethering > TRAPP-III-complex-specific components
